# Fructose and mannose metabolism - Streptomyces qaidamensis
KEGG pathway stsi00051
Organism: Streptomyces qaidamensis (Prokaryotes > Bacteria > Actinomycetota > Streptomyces)
The steps and any description are KEGG's general ones. This genome's genes are matched to them by orthology.
Class: Metabolism > Carbohydrate metabolism

[GDP-Man biosynthesis, Fru-6P => GDP-Man (module M01000, complete in this genome)]
Step 1: D-Fructose 6-phosphate <=> D-Mannose 6-phosphate. D-Mannose 6-phosphate <=> D-Fructose 6-phosphate (R00772, EC 5.3.1.8). Catalysed by mannose-6-phosphate isomerase: A4E84_15900, A4E84_30685.
Step 2: D-Mannose 6-phosphate <=> D-Mannose 1-phosphate (R01818, EC 5.4.2.8). Catalysed by phosphomannomutase: manB (A4E84_15910), A4E84_25395; mannose-1-phosphate guanylyltransferase / phosphomannomutase: A4E84_06795.
Step 3: D-Mannose 1-phosphate => GDP-mannose. GTP + D-Mannose 1-phosphate <=> Diphosphate + GDP-mannose (R00885, EC 2.7.7.13). Catalysed by mannose-1-phosphate guanylyltransferase: A4E84_15965; mannose-1-phosphate guanylyltransferase / phosphomannomutase: A4E84_06795.

[Further reactions]
* D-Fructose => D-Fructose 6-phosphate. ATP + D-Fructose <=> ADP + D-Fructose 6-phosphate (R00760, EC 2.7.1.4). Catalysed by fructokinase: A4E84_09960, A4E84_30280.
* D-Fructose 6-phosphate => D-Fructose 1,6-bisphosphate. ATP + D-Fructose 6-phosphate <=> ADP + D-Fructose 1,6-bisphosphate (R00756, EC 2.7.1.11). Catalysed by ATP-dependent phosphofructokinase / diphosphate-dependent phosphofructokinase: A4E84_03000, A4E84_05960, A4E84_10940, A4E84_27680.
* D-Fructose 1,6-bisphosphate => D-Fructose 6-phosphate. D-Fructose 1,6-bisphosphate + H2O <=> D-Fructose 6-phosphate + Orthophosphate (R00762, EC 3.1.3.11). Catalysed by fructose-1,6-bisphosphatase II: A4E84_26020.
* D-Fructose 6-phosphate <=> D-Fructose 1,6-bisphosphate. Diphosphate + D-Fructose 6-phosphate <=> Orthophosphate + D-Fructose 1,6-bisphosphate (R00764, EC 2.7.1.90). Catalysed by ATP-dependent phosphofructokinase / diphosphate-dependent phosphofructokinase: A4E84_03000, A4E84_05960, A4E84_10940, A4E84_27680.
* D-Fructose 1,6-bisphosphate <=> D-Glyceraldehyde 3-phosphate. D-Fructose 1,6-bisphosphate <=> Glycerone phosphate + D-Glyceraldehyde 3-phosphate (R01068, EC 4.1.2.13). Catalysed by fructose-bisphosphate aldolase, class II: A4E84_04620, A4E84_21805; fructose-bisphosphate aldolase, class I: A4E84_02990.
* D-Glyceraldehyde 3-phosphate <=> Glycerone phosphate (R01015, EC 5.3.1.1). Catalysed by triosephosphate isomerase (TIM): A4E84_09910.
* D-Fructose 1-phosphate <=> Glycerone phosphate + D-Glyceraldehyde (R02568, EC 4.1.2.13). Catalysed by fructose-bisphosphate aldolase, class II: A4E84_04620, A4E84_21805; fructose-bisphosphate aldolase, class I: A4E84_02990.
* D-Fructose 1-phosphate => D-Fructose 1,6-bisphosphate. ATP + D-Fructose 1-phosphate <=> ADP + D-Fructose 1,6-bisphosphate (R13203, EC 2.7.1.56). Catalysed by 1-phosphofructokinase: A4E84_16820.
* D-Fructose => D-Fructose 1-phosphate. Protein N(pi)-phospho-L-histidine + D-Fructose <=> Protein histidine + D-Fructose 1-phosphate (R03232, EC 2.7.1.202). Catalysed by fructose PTS system EIIBC or EIIC component: A4E84_16815.
* 1,4-beta-D-Mannan => D-Mannose. 1,4-beta-D-Mannan + (n-1) H2O <=> n D-Mannose (R01332, EC 3.2.1.78). Catalysed by mannan endo-1,4-beta-mannosidase: A4E84_04775.
* Fructan => D-Fructose. Fructan(n+1) + H2O <=> D-Fructose + Fructan(n) (R00879, EC 3.2.1.80). Catalysed by fructan beta-fructosidase: A4E84_30290.
* L-Rhamnose <=> L-Rhamnulose (R02437, EC 5.3.1.14). Catalysed by L-rhamnose isomerase / sugar isomerase: A4E84_37430.
* L-Rhamnulose => L-Rhamnulose 1-phosphate. ATP + L-Rhamnulose <=> ADP + L-Rhamnulose 1-phosphate (R03014, EC 2.7.1.5). Catalysed by rhamnulokinase: A4E84_37420.
* alpha-D-Glucose <=> D-Fructose (R00878, EC 5.3.1.5). Catalysed by xylose isomerase: A4E84_05835.
* D-Sorbitol => alpha-D-Glucose. D-Sorbitol + Oxygen <=> alpha-D-Glucose + Hydrogen peroxide (R11620, EC 1.1.3.41). Catalysed by alditol oxidase: A4E84_31690.
* L-Fuculose 1-phosphate => (S)-Lactaldehyde + Glycerone phosphate. L-Fuculose 1-phosphate <=> Glycerone phosphate + (S)-Lactaldehyde (R02262, EC 4.1.2.17). Catalysed by L-fuculose-phosphate aldolase: A4E84_09305.
* D-Allose 6-phosphate <=> D-Allulose 6-phosphate (R09030, EC 5.3.1.6). Catalysed by ribose 5-phosphate isomerase B: A4E84_06020, A4E84_13780.
* L-Fucose => L-Fucono-1,5-lactone. L-Fucose + NAD+ <=> L-Fucono-1,5-lactone + NADH + H+ (R08926, EC 1.1.1.122). Catalysed by D-threo-aldose 1-dehydrogenase: A4E84_35635.
* L-Fucono-1,5-lactone => L-Fuconate. L-Fucono-1,5-lactone + H2O <=> L-Fuconate (R10689, EC 3.1.1.120). Catalysed by L-fucono-1,5-lactonase: A4E84_35645.
* L-Fuconate => 2-Dehydro-3-deoxy-L-fuconate. L-Fuconate <=> 2-Dehydro-3-deoxy-L-fuconate + H2O (R03688, EC 4.2.1.68). Catalysed by L-fuconate dehydratase: A4E84_35625.
* D-Mannitol 1-phosphate <=> Mannitol. D-Mannitol 1-phosphate + H2O <=> Mannitol + Orthophosphate (R02167, EC 3.1.3.22). Catalysed by mannitol-1-/sugar-/sorbitol-6-phosphatase: A4E84_07740, A4E84_12220, A4E84_15440.

[Modules complete in this genome]
* GDP-Man biosynthesis, Fru-6P => GDP-Man (M01000)
